Organism: Punica granatum
Source: MapMan bin assignment (PLAZA 5.0)

Genes assigned to this bin (1):
- PGR142G3823

MapMan bin: Protein biosynthesis > ribosome biogenesis > rRNA biosynthesis > post-transcriptional rRNA modification > pseudouridylation > rRNA pseudouridine synthase (RsuA)
Identifier: 17.1.1.2.2.2
Parent bin: Protein biosynthesis > ribosome biogenesis > rRNA biosynthesis > post-transcriptional rRNA modification > pseudouridylation
